Organism: Aquitalea magnusonii. Proteins placed by automatic annotation (unreviewed entries).

Sub-pathway: phosphatidate from CDP-diacylglycerol
Step 1 of 1: CDP-diacylglycerol diphosphatase (EC 3.6.1.26). Genes: DFR38_102277 (A0A318K868), DLM_1006 (A0A3G9GGJ1)
  a CDP-1,2-diacyl-sn-glycerol + H2O = a 1,2-diacyl-sn-glycero-3-phosphate + CMP + 2 H(+) [RHEA:15221]

Pathway: CDP-diacylglycerol degradation (phospholipid metabolism) in Aquitalea magnusonii.
